A KEGG organism pathway
Organism: Geobacillus thermoleovorans KCTC 3570 (Prokaryotes > Bacteria > Bacilli > Geobacillus)
The steps and any description are KEGG's general ones. This genome's genes are matched to them by orthology.

Reaction sequence 1:
1. Nitrate <=> Nitrite. Nitrite + Acceptor + H2O <=> Nitrate + Reduced acceptor (R00798, EC 1.7.99.-). Catalysed by nitrate reductase / nitrite oxidoreductase, alpha subunit: narZ (GT3570_08705); nitrate reductase / nitrite oxidoreductase, beta subunit: narH (GT3570_08710); assimilatory nitrate reductase catalytic subunit: GT3570_08875; nitrate reductase gamma subunit: GT3570_08720.
2. Nitrite => Ammonia. Ammonia + 3 NAD+ + 2 H2O <=> Nitrite + 3 NADH + 3 H+ (R00787, EC 1.7.1.4). Catalysed by nitrite reductase [NAD(P)H] small subunit: GT3570_08880; nitrite reductase [NAD(P)H] large subunit: GT3570_08885. Alternatively: Ammonia + 3 NADP+ + 2 H2O <=> Nitrite + 3 NADPH + 3 H+ (R00789, EC 1.7.1.4). Catalysed by nitrite reductase [NAD(P)H] small subunit: GT3570_08880; nitrite reductase [NAD(P)H] large subunit: GT3570_08885.

Further reactions:
* Nitric oxide => Nitrous oxide. 2 Nitric oxide + 2 Ferrocytochrome c + 2 H+ <=> Nitrous oxide + 2 Ferricytochrome c + H2O (R00294, EC 1.7.2.5). Catalysed by nitric oxide reductase subunit B: GT3570_03660.
* Nitrate => Nitrite. Nitrate + Hydroquinone <=> Nitrite + Quinone + H2O (R09497, EC 1.7.5.1). Catalysed by nitrate reductase / nitrite oxidoreductase, alpha subunit: narZ; nitrate reductase / nitrite oxidoreductase, beta subunit: narH; nitrate reductase gamma subunit: GT3570_08720.
* Ammonia => L-Glutamine. ATP + L-Glutamate + Ammonia <=> ADP + Orthophosphate + L-Glutamine (R00253, EC 6.3.1.2). Catalysed by glutamine synthetase: GT3570_06290, GT3570_07880.
* L-Glutamate <=> Ammonia. L-Glutamate + NAD+ + H2O <=> 2-Oxoglutarate + Ammonia + NADH + H+ (R00243, EC 1.4.1.2). Catalysed by glutamate dehydrogenase: GT3570_00965, GT3570_10650.
* L-Glutamate <=> Ammonia. L-Glutamate + NADP+ + H2O <=> 2-Oxoglutarate + Ammonia + NADPH + H+ (R00248, EC 1.4.1.13). Catalysed by glutamate synthase (NADPH) large chain: GT3570_06860; glutamate synthase (NADPH) small chain: GT3570_06865.
* L-Glutamine => L-Glutamate. 2 L-Glutamate + NADP+ <=> L-Glutamine + 2-Oxoglutarate + NADPH + H+ (R00114, EC 1.4.1.13). Catalysed by glutamate synthase (NADPH) large chain: GT3570_06860; glutamate synthase (NADPH) small chain: GT3570_06865.
* 2-Nitropropane => Nitrite. Ethylnitronate + Oxygen + Reduced FMN <=> Acetaldehyde + Nitrite + FMN + H2O (R00025, EC 1.13.12.16). Catalysed by nitronate monooxygenase: GT3570_08915.
* Formamide => Ammonia + Formate. Formamide + H2O <=> Formate + Ammonia (R00524, EC 3.5.1.49). Catalysed by formamidase: GT3570_06635.

Other genes on the map:
* GT3570_03720: MFS transporter [K02575]
* GT3570_08870: MFS transporter [K02575]

The pathway described above: Nitrogen metabolism - Geobacillus thermoleovorans KCTC 3570
KEGG pathway gtk00910
Class: Metabolism > Energy metabolism

Modules complete in this genome:
* Assimilatory nitrate reduction, nitrate => ammonia (M00531)
